L-histidine degradation into L-glutamate in Pelistega suis

Class: Amino-acid degradation. Proteins placed by automatic annotation (unreviewed entries).

Sub-pathway: L-glutamate from N-formimidoyl-L-glutamate (hydrolase route)
Step 1 of 1: formimidoylglutamase (EC 3.5.3.8). Genes: hutG (HKX39_10370, A0A849P4R1)
  N-formimidoyl-L-glutamate + H2O = formamide + L-glutamate [RHEA:22492]
